One subsystem of Path2Models BMID000000140639, a genome-scale metabolic model of Entamoeba dispar (strain ATCC PRA-260 / SAW760): 17 reactions and 17 genes.
The model assigns no subsystems; reactions are grouped by the KEGG pathway of their KEGG reaction, so a group may be only a fragment of its pathway. Arrows are two-way because the pipeline did not curate directions.

- glycerone phosphate <-> D-glyceraldehyde 3-phosphate in the intracellular. D-glyceraldehyde-3-phosphate aldose-ketose-isomerase (EC 5.3.1.1), encoded by EDI_035230. KEGG R01015.
- H2O + 1-phosphatidyl-1D-myo-inositol 3,4,5-trisphosphate <-> 1-phosphatidyl-1D-myo-inositol 3,4-bisphosphate + phosphate in the intracellular. Phosphatidylinositol-3,4,5-trisphosphate 3-phosphohydrolase (EC 3.1.3.67, 3.1.3.86), encoded by EDI_121930 or EDI_295380. KEGG R04513, R09827.
- H2O + 1-phosphatidyl-1D-myo-inositol 3,4-bisphosphate <-> 1-phosphatidyl-1D-myo-inositol 4-phosphate + phosphate in the intracellular. Phosphatidyl-myo-inositol-4,5-bisphosphate 4-phosphohydrolase (EC 3.1.3.36, 3.1.3.64), encoded by EDI_093680 or EDI_325120 or EDI_093870. KEGG R04404, R06875.
- H(+) + 1-phosphatidyl-1D-myo-inositol 4-phosphate + ADP <-> ATP + a 1-phosphatidyl-1D-myo-inositol in the intracellular. ATP:1-Phosphatidyl-1D-myo-inositol 4-phosphotransferase (EC 2.7.1.67), encoded by EDI_333940. KEGG R03361.
- H(+) + 1-phosphatidyl-1D-myo-inositol 5-phosphate(3-) + ADP <-> ATP + a 1-phosphatidyl-1D-myo-inositol in the intracellular. ATP:1-phosphatidyl-1D-myo-inositol 3-phosphotransferase (EC 2.7.1.137), encoded by EDI_092540. KEGG R03362.
- H(+) + CMP + a 1-phosphatidyl-1D-myo-inositol <-> myo-inositol + a CDP-diacylglycerol in the intracellular. CDP-diacylglycerol:myo-inositol 3-phosphatidyltransferase (EC 2.7.8.11), encoded by EDI_277920. KEGG R01802.
- H2O + 1D-myo-inositol 4-phosphate(2-) <-> myo-inositol + phosphate in the intracellular. 1D-myo-Inositol 4-phosphate phosphohydrolase (EC 3.1.3.25), encoded by EDI_260570. KEGG R01186.
- H2O + 1D-myo-inositol 3-phosphate(2-) <-> myo-inositol + phosphate in the intracellular. 1D-myo-Inositol 3-phosphate phosphohydrolase (EC 3.1.3.25), encoded by EDI_260570. KEGG R01187.
- H2O + 1D-myo-inositol 1-phosphate(2-) <-> myo-inositol + phosphate in the intracellular. 1D-myo-Inositol 1-phosphate phosphohydrolase (EC 3.1.3.25), encoded by EDI_260570. KEGG R01185.
- H2O + 1-phosphatidyl-1D-myo-inositol 5-phosphate(3-) <-> a 1-phosphatidyl-1D-myo-inositol + phosphate in the intracellular. 1-Phosphatidyl-1D-myo-inositol 3-phosphate 3-phosphohydrolase (EC 3.1.3.-, 3.1.3.64), encoded by EDI_092540. KEGG R03363.
- H(+) + 1-phosphatidyl-1D-myo-inositol 3,4-bisphosphate + ADP <-> 1-phosphatidyl-1D-myo-inositol 4-phosphate + ATP in the intracellular. ATP:1-phosphatidyl-1D-myo-inositol-4-phosphate 5-phosphotransferase (EC 2.7.1.154, 2.7.1.68), encoded by EDI_093870 or EDI_083720 or EDI_093680 or EDI_325120. KEGG R03469, R05795.
- H(+) + ADP + 1-phosphatidyl-1D-myo-inositol 3,4,5-trisphosphate <-> 1-phosphatidyl-1D-myo-inositol 3,4-bisphosphate + ATP in the intracellular. ATP:1-phosphatidyl-1D-myo-inositol-4,5-bisphosphate 3-phosphotransferase (EC 2.7.1.153), encoded by EDI_013060 or EDI_198920. KEGG R04545.
- H2O + 1D-myo-inositol 1,3,4,5-tetrakisphosphate(8-) <-> 1D-myo-inositol 1,4,5-trisphosphate + phosphate in the intracellular. D-myo-Inositol 1,3,4,5-tetrakisphosphate 3-phosphohydrolase (EC 3.1.3.62), encoded by EDI_223820. KEGG R03434.
- H(+) + 1D-myo-inositol 1,3,4,5-tetrakisphosphate(8-) + ADP <-> ATP + 1D-myo-inositol 1,3,4-trisphosphate(6-) in the intracellular. ATP:1D-myo-inositol-1,3,4-trisphosphate 5-phosphotransferase (EC 2.7.1.134, 2.7.1.159), encoded by EDI_127070 or EDI_256970. KEGG R03428.
- H(+) + ADP + myo-inositol 1,3,4,6-tetrakisphosphate(8-) <-> ATP + 1D-myo-inositol 1,3,4-trisphosphate(6-) in the intracellular. ATP:1D-myo-inositol-1,3,4-trisphosphate 6-phosphotransferase (EC 2.7.1.127, 2.7.1.134, 2.7.1.159), encoded by EDI_127070 or EDI_256970. KEGG R03429.
- H(+) + ADP + myo-inositol 1,3,4,5,6-pentakisphosphate(10-) <-> 1D-myo-inositol 3,4,5,6-tetrakisphosphate(8-) + ATP in the intracellular. ATP:1D-myo-inositol-3,4,5,6-tetrakisphosphate 1-phosphotransferase (EC 2.7.1.134, 2.7.1.151), encoded by EDI_127070 or EDI_256970. KEGG R03479.
- beta-D-glucose 6-phosphate(2-) <-> 1D-myo-inositol 3-phosphate(2-) in the intracellular. 1D-myo-inositol-3-phosphate lyase (isomerizing) (EC 5.5.1.4), encoded by EDI_268390. KEGG R07324.

Genes: EDI_035230, EDI_093680, EDI_325120, EDI_093870, EDI_121930, EDI_295380, EDI_223820, EDI_127070, EDI_256970, EDI_268390, EDI_260570, EDI_333940, EDI_083720, EDI_092540, EDI_013060, EDI_198920, EDI_277920

Subsystem: Inositol phosphate metabolism